MapMan bin: RNA processing > organelle machinery > RNA modification > C-to-U RNA editing > PPR-type RNA editing factor activities > RNA editing factor (OTP90)
Species: Arabidopsis thaliana
Database: MapMan bin assignment (MapMan store resource 532)
Identifier: 16.6.2.2.4.57
Parent bin: RNA processing > organelle machinery > RNA modification > C-to-U RNA editing > PPR-type RNA editing factor activities

Genes assigned to this bin (1):
- AT1G25360 (Pentatricopeptide repeat (PPR) superfamily protein)
